# Fatty Acid Elongation (Saturated) (SMP0390264)

Organism: Dialister invisus DSM 15470
Category: Metabolite Pathway / Metabolic
Propagated by homology from SMP0000819

## Description
The fatty acid elongation pathway shows an elongation cycle of an acyl-ACP chain by adding two carbons. Acetoacetyl-acp is produced from interaction of 3-oxoacyl-acp synthase 3 with malonyl-acp and Acetyl-CoA, and then Acetoacetyl-acp produce a 3-oxoacyl acp spontaneously. 3-oxoacyl acp will undergo the cycles of the elongation. The first step is converting the oxoacyl acp into a (3R) 3-hydroxyacyl(acp) through a 3-oxoacyl[acp] reductase.This second step converts the hydroxyacyl into a trans 2 enoyl acp through a protein complex conformed of a hydroxomyristoyl dehydratase and a hydroxydecanoyl dehydratase. The third step can be reached through two different reactions with a enoyl-acp reductase, involving NADPH or NADH. This leads to the production of a 2,3,4-saturated fatty acyl acp. For the final step the 2,3,4 fatty acyl acp is turned into a oxoacyl acp through a 3-oxoacyl acp synthase protein complex. The products of multiple of the elongation cycle are phospholipids, lipoproteins (saturated fatty acids), lauric and other fatty acid-containing compounds.

## Reactions among these elements
1. 3-Oxoacyl-[acyl-carrier protein] + Hydrogen Ion + NADPH => NADP + (3R)-3-Hydroxyacyl-[acyl-carrier protein] ; catalysed by 3-oxoacyl-[acyl-carrier-protein] reductase
2. 3-Oxoacyl-[acyl-carrier protein] + NADPH + Hydrogen Ion => (3R)-3-Hydroxyacyl-[acyl-carrier protein]  + NADPH; catalysed by 3-oxoacyl-[acyl-carrier-protein] reductase

## Proteins
Pyruvate carboxylase; Decarboxylase ; Malonyl CoA-acyl carrier protein transacylase; 3-oxoacyl-[acyl-carrier-protein] reductase; 3-hydroxyacyl-[acyl-carrier-protein] dehydratase FabZ; Pyruvate dehydrogenase; 3-oxoacyl-[acyl-carrier-protein] synthase 2

## Genes in the diagram
GCWU000321_01029, pyc, gcdC, fabD, fabH, fabG, fabZ

## Compounds and other labels in the diagram
(3R)-3-Hydroxyacyl-[acyl-carrier protein] ; 2,3,4-saturated fatty acyl-[acp] ; 3-Oxoacyl-[acyl-carrier protein]; acetoacetyl-[acp]; Acetyl-CoA; Adenosine diphosphate; Adenosine triphosphate; a holo-[acyl-carrier protein]; a malonyl-[acp]; Carbon dioxide; Coenzyme A; Fatty acid; Glutaconyl-CoA; Hydrogen carbonate; Hydrogen Ion; Malonyl-CoA; NAD; NADH; NADP; NADPH; Phosphate; Protein; trans-2-enoyl-[acyl-carrier protein]; Water